A KEGG organism pathway
Organism: Metallosphaera javensis (Prokaryotes > Archaea > Thermoproteota > Metallosphaera)
The steps and any description are KEGG's general ones. This genome's genes are matched to them by orthology.

[Reactions]
- 2-Bromomaleylacetate => 2-Maleylacetate. 2-Bromomaleylacetate + NADH + H+ <=> 2-Maleylacetate + NAD+ + Bromide (R07781, EC 1.3.1.32). Catalysed by maleylacetate reductase: MjAS7_2129.
- 5-Fluoromuconolactone => 2-Maleylacetate. 5-Fluoromuconolactone + H2O <=> 2-Maleylacetate + Hydrofluoric acid (R08120, EC 3.1.1.45). Catalysed by carboxymethylenebutenolidase: MjAS7_2336.
- 4-Fluoromuconolactone => 2-Maleylacetate. 4-Fluoromuconolactone + H2O <=> 2-Maleylacetate + Hydrofluoric acid (R08121, EC 3.1.1.45). Catalysed by carboxymethylenebutenolidase: MjAS7_2336.

The pathway described above: Fluorobenzoate degradation - Metallosphaera javensis
KEGG pathway mjn00364
Class: Metabolism > Xenobiotics biodegradation and metabolism
